Vesicle trafficking > post-Golgi trafficking > clathrin coated vesicle (CCV) machinery > AP-1 trans-Golgi network cargo adaptor complex > large subunit beta (AP1/2B)
Daucus carota, MapMan bin assignment (PLAZA 5.0)

Identifier: 22.3.1.2.2
Parent bin: Vesicle trafficking > post-Golgi trafficking > clathrin coated vesicle (CCV) machinery > AP-1 trans-Golgi network cargo adaptor complex

Genes assigned to this bin (2):
- DCAR_008367
- DCAR_005564
